A KEGG organism pathway
Organism: Pectobacterium actinidiae (Prokaryotes > Bacteria > Enterobacteria > Pectobacterium)
The steps and any description are KEGG's general ones. This genome's genes are matched to them by orthology.

Reactions:
  L-Tyrosine => L-Tyrosyl-tRNA(Tyr). ATP + L-Tyrosine + tRNA(Tyr) <=> AMP + Diphosphate + L-Tyrosyl-tRNA(Tyr) (R02918, EC 6.1.1.1). Catalysed by tyrosyl-tRNA synthetase: tyrS (M9782_14395).
  L-Alanine => L-Alanyl-tRNA. ATP + L-Alanine + tRNA(Ala) <=> AMP + Diphosphate + L-Alanyl-tRNA (R03038, EC 6.1.1.7). Catalysed by alanyl-tRNA synthetase: alaS (M9782_18435).
  L-Arginine => L-Arginyl-tRNA(Arg). ATP + L-Arginine + tRNA(Arg) <=> AMP + Diphosphate + L-Arginyl-tRNA(Arg) (R03646, EC 6.1.1.19). Catalysed by arginyl-tRNA synthetase: argS (M9782_11580).
  L-Asparagine => L-Asparaginyl-tRNA(Asn). ATP + L-Asparagine + tRNA(Asn) <=> AMP + Diphosphate + L-Asparaginyl-tRNA(Asn) (R03648, EC 6.1.1.22). Catalysed by asparaginyl-tRNA synthetase: asnS (M9782_11465).
  L-Cysteine => L-Cysteinyl-tRNA(Cys). ATP + L-Cysteine + tRNA(Cys) <=> AMP + Diphosphate + L-Cysteinyl-tRNA(Cys) (R03650, EC 6.1.1.16). Catalysed by cysteinyl-tRNA synthetase: cysS (M9782_17100).
  L-Glutamine => Glutaminyl-tRNA. ATP + L-Glutamine + tRNA(Gln) <=> AMP + Diphosphate + Glutaminyl-tRNA (R03652, EC 6.1.1.18). Catalysed by glutaminyl-tRNA synthetase: glnS (M9782_08620).
  Glycine => Glycyl-tRNA(Gly). ATP + Glycine + tRNA(Gly) <=> AMP + Diphosphate + Glycyl-tRNA(Gly) (R03654, EC 6.1.1.14). Catalysed by glycyl-tRNA synthetase alpha chain: glyQ (M9782_02685); glycyl-tRNA synthetase beta chain: glyS (M9782_02690).
  L-Histidine => L-Histidyl-tRNA(His). ATP + L-Histidine + tRNA(His) <=> AMP + Diphosphate + L-Histidyl-tRNA(His) (R03655, EC 6.1.1.21). Catalysed by histidyl-tRNA synthetase: hisS (M9782_17610).
  L-Isoleucine => L-Isoleucyl-tRNA(Ile). ATP + L-Isoleucine + tRNA(Ile) <=> AMP + Diphosphate + L-Isoleucyl-tRNA(Ile) (R03656, EC 6.1.1.5). Catalysed by isoleucyl-tRNA synthetase: ileS (M9782_20620).
  L-Leucine => L-Leucyl-tRNA. ATP + L-Leucine + tRNA(Leu) <=> AMP + Diphosphate + L-Leucyl-tRNA (R03657, EC 6.1.1.4). Catalysed by leucyl-tRNA synthetase: leuS (M9782_08500).
  L-Lysine => L-Lysyl-tRNA. ATP + L-Lysine + tRNA(Lys) <=> AMP + Diphosphate + L-Lysyl-tRNA (R03658, EC 6.1.1.6). Catalysed by lysyl-tRNA synthetase, class II: lysS (M9782_05845).
  L-Methionine => L-Methionyl-tRNA. ATP + L-Methionine + tRNA(Met) <=> AMP + Diphosphate + L-Methionyl-tRNA (R03659, EC 6.1.1.10). Catalysed by methionyl-tRNA synthetase: metG (M9782_09035).
  L-Methionyl-tRNA + 10-Formyltetrahydrofolate <=> Tetrahydrofolate + N-Formylmethionyl-tRNA (R03940, EC 2.1.2.9). Catalysed by methionyl-tRNA formyltransferase: fmt (M9782_21285).
  L-Phenylalanine => L-Phenylalanyl-tRNA(Phe). ATP + L-Phenylalanine + tRNA(Phe) <=> AMP + Diphosphate + L-Phenylalanyl-tRNA(Phe) (R03660, EC 6.1.1.20). Catalysed by phenylalanyl-tRNA synthetase alpha chain: pheS (M9782_11985); phenylalanyl-tRNA synthetase beta chain: pheT (M9782_11990).
  L-Proline => L-Prolyl-tRNA(Pro). ATP + L-Proline + tRNA(Pro) <=> AMP + Diphosphate + L-Prolyl-tRNA(Pro) (R03661, EC 6.1.1.15). Catalysed by prolyl-tRNA synthetase: proS (M9782_19135).
  L-Serine => L-Seryl-tRNA(Ser). ATP + L-Serine + tRNA(Ser) <=> AMP + Diphosphate + L-Seryl-tRNA(Ser) (R03662, EC 6.1.1.11). Catalysed by seryl-tRNA synthetase: serS (M9782_11145).
  L-Threonine => L-Threonyl-tRNA(Thr). ATP + L-Threonine + tRNA(Thr) <=> AMP + Diphosphate + L-Threonyl-tRNA(Thr) (R03663, EC 6.1.1.3). Catalysed by threonyl-tRNA synthetase: thrS (M9782_11960).
  L-Tryptophan => L-Tryptophanyl-tRNA(Trp). ATP + L-Tryptophan + tRNA(Trp) <=> AMP + Diphosphate + L-Tryptophanyl-tRNA(Trp) (R03664, EC 6.1.1.2). Catalysed by tryptophanyl-tRNA synthetase: trpS (M9782_21725).
  L-Valine => L-Valyl-tRNA(Val). ATP + L-Valine + tRNA(Val) <=> AMP + Diphosphate + L-Valyl-tRNA(Val) (R03665, EC 6.1.1.9). Catalysed by valyl-tRNA synthetase: M9782_04305.
  L-Aspartate => L-Aspartyl-tRNA(Asp). tRNA(Asp) + L-Aspartate + ATP <=> L-Aspartyl-tRNA(Asp) + Diphosphate + AMP (R05577, EC 6.1.1.12). Catalysed by aspartyl-tRNA synthetase: aspS (M9782_11620).
  L-Glutamate => L-Glutamyl-tRNA(Glu). tRNA(Glu) + L-Glutamate + ATP <=> L-Glutamyl-tRNA(Glu) + Diphosphate + AMP (R05578, EC 6.1.1.17). Catalysed by glutamyl-tRNA synthetase: gltX (M9782_17970).
  L-Serine => L-Seryl-tRNA(Sec). ATP + L-Serine + tRNA(Sec) <=> AMP + Diphosphate + L-Seryl-tRNA(Sec) (R08218, EC 6.1.1.11). Catalysed by seryl-tRNA synthetase: serS.

Name of this pathway: Aminoacyl-tRNA biosynthesis - Pectobacterium actinidiae
KEGG pathway pacb00970
Class: Genetic Information Processing > Translation
